Fatty Acid Metabolism in Corynebacterium atypicum R2070
Subsystem of EMBL GEMs Corynebacterium atypicum R2070, a genome-scale metabolic model of Corynebacterium atypicum R2070. It holds 3 reactions.
The model file names no subsystems; reactions are grouped by the subsystem or pathway that their identifiers have in BiGG, VMH, KEGG or MetaCyc, so a group may be only a fragment of its pathway.

reaction | equation | compartment | EC | gene rule | PMID
Fatty acid synthase  n C120 | Decanoate (n-C10:0) + 3 H+ + Malonyl-CoA + 2 NADPH → CO2 + CoA + Dodecanoate (n-C12:0) + H2O + 2 NADP+ | cytosol | 2.3.1.85 | - | -
Fatty acid synthase  n C180 | 3 H+ + Hexadecanoate (n-C16:0) + Malonyl-CoA + 2 NADPH → CO2 + CoA + H2O + 2 NADP+ + Octadecanoate (n-C18:0) | cytosol | 2.3.1.85 | - | -
PLCD | H2O + Phosphatidyl 1D myo inositol → 1,2-Diacyl-sn-glycerol (dihexadecanoyl, n-C16:0) + H+ + 1D-myo-Inositol 1-phosphate | cytosol | - | - | -